# Amino acid metabolism > biosynthesis > glutamate family > glutamate-derived amino acids > gamma-aminobutyrate (GABA) > glutamate decarboxylase

Organism: Lolium perenne
Source: MapMan bin assignment (PLAZA 5.0)

Genes assigned to this bin (5):
- V3.Lp_chr2_0G16170
- V3.Lp_chr2_0G22158
- V3.Lp_chr4_0G6576
- V3.Lp_chr4_0G23760
- V3.Lp_chr7_0.1G5172

Identifier: 4.1.1.1.3.1
Parent bin: Amino acid metabolism > biosynthesis > glutamate family > glutamate-derived amino acids > gamma-aminobutyrate (GABA)
